Protein sumoylation in Perkinsus marinus ATCC 50983

Class: Protein modification. Proteins placed by automatic annotation (unreviewed entries).

Other members. Genes: Pmar_PMAR009174 (C5KBM6), Pmar_PMAR028192 (C5LB76), Pmar_PMAR017307 (C5LH84), Pmar_PMAR024513 (C5LT69)
